244292.6 (emmamglass/ProbioticsAndWomensHealth): Thiamine metabolism
Organism: Mycobacterium nebraskense
8 reactions and 9 genes.
The model file names no subsystems; reactions are grouped by the subsystem or pathway that their identifiers have in BiGG, VMH, KEGG or MetaCyc, so a group may be only a fragment of its pathway.
Identifiers like mit:OCO_46600 are KEGG genes, often of other species, which seem to stand in for this genome's matching genes.

reaction | equation | compartment | EC | gene rule | PMID
rxn07295_c: glycine oxidase | Glycine => Iminoglycine + 2 H+ | cytosol | 1.4.3.19 | mit:OCO_46600 | -
rxn27845_c: 1-Deoxy-D-Xylulose-5-Phosphate Synthase | Pyruvate + H+ + Glyceraldehyde3-phosphate => CO2 + 1-deoxy-D-xylulose5-phosphate | cytosol | 2.2.1.7 | mpa:MAP_2803c | -
rxn28046_c: Hydroxymethylpyrimidine Kinase (Phosphorylating) | Toxopyrimidine + ATP <=> ADP + H+ + 4-Amino-5-phosphomethyl-2-methylpyrimidine | cytosol | 2.7.1.49 | mpa:MAP_3912c | -
rxn28109_c: Hydroxymethylpyrimidine Phosphokinase | 4-Amino-5-phosphomethyl-2-methylpyrimidine + ATP <=> ADP + 4-Amino-2-methyl-5-diphosphomethylpyrimidine | cytosol | 2.7.4.7 | mpa:MAP_3912c | -
rxn29006_c: Tmp-Ppase | 4-Methyl-5--2-phosphoethyl-thiazole + 4-Amino-2-methyl-5-diphosphomethylpyrimidine + H+ <=> Thiamine phosphate + PPi | cytosol | 2.5.1.3 | mshg:MSG_00616 | -
rxn33098_c: Rxnqt-4191.D | H2O + Thiamine phosphate => Thiamin + Phosphate + H+ | cytosol | 3.1.3.-, 3.1.3.100, 3.1.3.2 | llm:llmg_1854 or psuu:Psuf_007680 or mce:MCAN_32471 | -
rxn38718_c: ATP:thiamin-phosphate phosphotransferase | ATP + Thiamine phosphate => ADP + TPP | cytosol | 2.7.4.16 | mmal:CKJ54_17275 or pfv:Psefu_0691 | -
rxn31790_c: Thiamin Diphosphate Phosphohydrolase | H2O + TPP <=> Phosphate + H+ + Thiamine phosphate | cytosol | 3.6.1.15 | psuu:Psuf_007680 or mce:MCAN_32471 | -

Genes: mshg:MSG_00616, llm:llmg_1854, psuu:Psuf_007680, mce:MCAN_32471, mmal:CKJ54_17275, pfv:Psefu_0691, mit:OCO_46600, mpa:MAP_2803c, mpa:MAP_3912c